Organism: Mus musculus (translated from human by orthology)
Evidence: text mining, prediction, high-throughput screens or automatic expansion of pathway diagrams; not curated as such by hand

Text-mined or predicted regulation:
- Transcription factors without a cited paper, each regulates transcription of [this gene product]: Adnp, Bmal1, Sox10 [ReMap, DoRothEA confidence D]; Cebpa, E2f4, Egr1, Ets1, Fos, Foxa1, Gata2, Gata3, Hnf4a, Mitf, Prdm14, Sox2, Spi1, Stat1, Tfap2c [PAZAR, DoRothEA confidence D]; Ctcf [ENCODE-proximal, PAZAR, DoRothEA confidence D]; Sp2 [ENCODE-proximal]; Tp53 [PAZAR, ReMap, DoRothEA confidence B]

Target: Rnf216
Identifier: P58283
Protein name: E3 ubiquitin-protein ligase RNF216